Fatty acid biosynthesis in Agromyces intestinalis

Class: Lipid metabolism. Proteins placed by automatic annotation (unreviewed entries).

Member: beta-ketoacyl-[acyl-carrier-protein] synthase III (EC 2.3.1.180). Genes: fabH (FLP10_00490, A0A5C1YE42)
  malonyl-[ACP] + acetyl-CoA + H(+) = 3-oxobutanoyl-[ACP] + CO2 + CoA [RHEA:12080]
Member: beta-ketoacyl-[acyl-carrier-protein] synthase I (EC 2.3.1.41); beta-ketoacyl-[acyl-carrier-protein] synthase II (EC 2.3.1.179). Genes: FLP10_00500 (A0A5C1YJA3)
  a fatty acyl-[ACP] + malonyl-[ACP] + H(+) = a 3-oxoacyl-[ACP] + holo-[ACP] + CO2 [RHEA:22836]
  (9Z)-hexadecenoyl-[ACP] + malonyl-[ACP] + H(+) = 3-oxo-(11Z)-octadecenoyl-[ACP] + holo-[ACP] + CO2 [RHEA:55040]
Other members. Genes: acpP (FLP10_00495, A0A5C1YA50)
